A KEGG organism pathway
Organism: Bermanella marisrubri (Prokaryotes > Bacteria > other Gammaproteobacteria > Bermanella)
Derived from the reference map by orthology, which does not show that the pathway is active here.
Only part of this genome's gene assignments is listed here.

[Reaction sequence 1]
Step 1: Pyruvate => (S)-2-Acetolactate. (S)-2-Acetolactate + CO2 <=> 2 Pyruvate (R00226, EC 2.2.1.6). Catalysed by acetolactate synthase I/II/III large subunit: HF888_12415; acetolactate synthase I/III small subunit: ilvN (HF888_12410).
Step 2: (S)-2-Acetolactate <=> 3-Hydroxy-3-methyl-2-oxobutanoic acid (R05071, EC 1.1.1.86). Catalysed by ketol-acid reductoisomerase: ilvC (HF888_02790).
Step 3: 3-Hydroxy-3-methyl-2-oxobutanoic acid <=> (R)-2,3-Dihydroxy-3-methylbutanoate. (R)-2,3-Dihydroxy-3-methylbutanoate + NADP+ <=> 3-Hydroxy-3-methyl-2-oxobutanoic acid + NADPH + H+ (R04440, EC 1.1.1.86). Catalysed by ketol-acid reductoisomerase: ilvC.
Alternative to steps 2-3: (S)-2-Acetolactate => (R)-2,3-Dihydroxy-3-methylbutanoate. (R)-2,3-Dihydroxy-3-methylbutanoate + NADP+ <=> (S)-2-Acetolactate + NADPH + H+ (R04439, EC 1.1.1.86). Catalysed by ketol-acid reductoisomerase: ilvC.
Step 4: (R)-2,3-Dihydroxy-3-methylbutanoate => 3-Methyl-2-oxobutanoic acid. (R)-2,3-Dihydroxy-3-methylbutanoate <=> 3-Methyl-2-oxobutanoic acid + H2O (R04441, EC 4.2.1.9). Catalysed by dihydroxy-acid dehydratase: ilvD (HF888_15635).
Step 5: 3-Methyl-2-oxobutanoic acid => L-Valine. L-Valine + 2-Oxoglutarate <=> 3-Methyl-2-oxobutanoic acid + L-Glutamate (R01214, EC 2.6.1.42). Catalysed by branched-chain amino acid aminotransferase: HF888_15475.
Step 6: New starting compound: 2-Oxobutanoate => (S)-2-Aceto-2-hydroxybutanoate. Pyruvate + 2-Oxobutanoate <=> (S)-2-Aceto-2-hydroxybutanoate + CO2 (R08648, EC 2.2.1.6). Catalysed by acetolactate synthase I/II/III large subunit: HF888_12415; acetolactate synthase I/III small subunit: ilvN.
Step 7: (S)-2-Aceto-2-hydroxybutanoate <=> (R)-3-Hydroxy-3-methyl-2-oxopentanoate (R05069, EC 1.1.1.86). Catalysed by ketol-acid reductoisomerase: ilvC.
Step 8: (R)-3-Hydroxy-3-methyl-2-oxopentanoate <=> (R)-2,3-Dihydroxy-3-methylpentanoate. (R)-2,3-Dihydroxy-3-methylpentanoate + NADP+ <=> (R)-3-Hydroxy-3-methyl-2-oxopentanoate + NADPH + H+ (R05068, EC 1.1.1.86). Catalysed by ketol-acid reductoisomerase: ilvC.
Step 9: (R)-2,3-Dihydroxy-3-methylpentanoate => (S)-3-Methyl-2-oxopentanoic acid. (R)-2,3-Dihydroxy-3-methylpentanoate <=> (S)-3-Methyl-2-oxopentanoic acid + H2O (R05070, EC 4.2.1.9). Catalysed by dihydroxy-acid dehydratase: ilvD.
Step 10: (S)-3-Methyl-2-oxopentanoic acid => L-Isoleucine. L-Isoleucine + 2-Oxoglutarate <=> (S)-3-Methyl-2-oxopentanoic acid + L-Glutamate (R02199, EC 2.6.1.42). Catalysed by branched-chain amino acid aminotransferase: HF888_15475.

[Reaction sequence 2]
Step 1: 3-Methyl-2-oxobutanoic acid + Acetyl-CoA => alpha-Isopropylmalate. alpha-Isopropylmalate + CoA <=> Acetyl-CoA + 3-Methyl-2-oxobutanoic acid + H2O (R01213, EC 2.3.3.13). Catalysed by 2-isopropylmalate synthase: HF888_02845, leuA (HF888_08985).
Step 2: alpha-Isopropylmalate <=> (2R,3S)-3-Isopropylmalate. alpha-Isopropylmalate <=> 2-Isopropylmaleate + H2O (R03968, EC 4.2.1.33). Catalysed by 3-isopropylmalate/(R)-2-methylmalate dehydratase large subunit: leuC (HF888_08955); 3-isopropylmalate/(R)-2-methylmalate dehydratase small subunit: leuD (HF888_08950). Then: (2R,3S)-3-Isopropylmalate <=> 2-Isopropylmaleate + H2O (R04001, EC 4.2.1.33). Catalysed by 3-isopropylmalate/(R)-2-methylmalate dehydratase large subunit: leuC; 3-isopropylmalate/(R)-2-methylmalate dehydratase small subunit: leuD.
Step 3: (2R,3S)-3-Isopropylmalate => 4-Methyl-2-oxopentanoate. (2R,3S)-3-Isopropylmalate + NAD+ <=> (2S)-2-Isopropyl-3-oxosuccinate + NADH + H+ (R04426, EC 1.1.1.85). Catalysed by 3-isopropylmalate dehydrogenase: leuB (HF888_08945). Then: 4-Methyl-2-oxopentanoate + CO2 <=> (2S)-2-Isopropyl-3-oxosuccinate (R01652). Non-enzymatic.

[Reaction sequence 3 (genes listed for only part of it)]
Step 1: Pyruvate => (R)-2-Methylmalate. Reaction R07399.
Step 2: (R)-2-Methylmalate => 2-Methylmaleate. (R)-2-Methylmalate <=> 2-Methylmaleate + H2O (R03896, EC 4.2.1.35). Catalysed by 3-isopropylmalate/(R)-2-methylmalate dehydratase large subunit: leuC; 3-isopropylmalate/(R)-2-methylmalate dehydratase small subunit: leuD.
Step 3: 2-Methylmaleate => D-erythro-3-Methylmalate. 2-Methylmaleate + H2O <=> D-erythro-3-Methylmalate (R03898, EC 4.2.1.35). Catalysed by 3-isopropylmalate/(R)-2-methylmalate dehydratase large subunit: leuC; 3-isopropylmalate/(R)-2-methylmalate dehydratase small subunit: leuD.
Step 4: D-erythro-3-Methylmalate => 2-Oxobutanoate. 2-Oxobutanoate + CO2 + NADH + H+ <=> D-erythro-3-Methylmalate + NAD+ (R00994, EC 1.1.1.85). Catalysed by 3-isopropylmalate dehydrogenase: leuB.

[Further reactions]
L-Threonine => 2-Oxobutanoate. L-Threonine <=> 2-Oxobutanoate + Ammonia (R00996, EC 4.3.1.19). Catalysed by threonine dehydratase: ilvA (HF888_14245).
3-Methyl-2-oxobutanoic acid <=> L-Valine. L-Valine + Pyruvate <=> 3-Methyl-2-oxobutanoic acid + L-Alanine (R01215, EC 2.6.1.66). Catalysed by alanine-synthesizing transaminase: HF888_09410.
3-Methyl-2-oxobutanoic acid => L-Valine. L-Valine + H2O + NAD+ <=> 3-Methyl-2-oxobutanoic acid + Ammonia + NADH + H+ (R01434, EC 1.4.1.9). Catalysed by leucine dehydrogenase: HF888_05780.
(S)-3-Methyl-2-oxopentanoic acid => L-Isoleucine. L-Isoleucine + NAD+ + H2O <=> (S)-3-Methyl-2-oxopentanoic acid + Ammonia + NADH + H+ (R02196, EC 1.4.1.9). Catalysed by leucine dehydrogenase: HF888_05780.
L-Leucine <=> 4-Methyl-2-oxopentanoate. L-Leucine + H2O + NAD+ <=> 4-Methyl-2-oxopentanoate + Ammonia + NADH + H+ (R01088, EC 1.4.1.9). Catalysed by leucine dehydrogenase: HF888_05780.
L-Leucine <=> 4-Methyl-2-oxopentanoate. L-Leucine + 2-Oxoglutarate <=> 4-Methyl-2-oxopentanoate + L-Glutamate (R01090, EC 2.6.1.42). Catalysed by branched-chain amino acid aminotransferase: HF888_15475.

The pathway described above: Valine, leucine and isoleucine biosynthesis - Bermanella marisrubri
KEGG pathway bmar00290
Class: Metabolism > Amino acid metabolism

[Modules complete in this genome]
Valine/isoleucine biosynthesis, pyruvate => valine / 2-oxobutanoate => isoleucine (M00019)
Isoleucine biosynthesis, threonine => 2-oxobutanoate => isoleucine (M00570)
Leucine biosynthesis, 2-oxoisovalerate => 2-oxoisocaproate (M00432)
